Organism: Conexibacter woesei DSM 14684, genome GCF_000025265.1 (Actinomycetota); 4 of 37 orthologous groups of one pathway present.

- MltE, Lytic murein transglycosylase or regulatory protein (may contain LysM/invasin domain), includes type III secretion system proteins IagB/IpgF/YsaH (COG0741): CWOE_RS00230 (WP_012931535.1, 244 aa), CWOE_RS00540 (WP_012931595.1, 495 aa), CWOE_RS14335 (WP_012934344.1, 214 aa), CWOE_RS32580 (WP_012932927.1, 362 aa), CWOE_RS33615 (WP_012936001.1, 448 aa)
- SctL, Flagellar biosynthesis/Type III secretion system stator protein FliH/YscL/OrgB/HrpE, SctL family (COG1317): CWOE_RS29915 (WP_012931529.1, 205 aa)
- SctN, Flagellar biosynthesis/Type III secretion system ATPase FliI/YscN/InvC/EscN, SctN family (COG1157): CWOE_RS00205 (WP_012931530.1, 489 aa)
- SctQ, Flagellar biosynthesis/Type III secretion system protein FliN/YscQ/SpaO/HrcQ, SctQ family (COG1886): CWOE_RS00275 (WP_012931544.1, 130 aa), CWOE_RS29930 (WP_012931552.1, 301 aa)
Not found in this genome: FlgN (COG3418), LcrH (COG6021), LcrQ (COG6030), SctA (COG6009), SctB (COG6010), SctD (COG6011), SctE (COG5613), SctF (COG6012), SctG (COG3126), SctI (COG6013), SctJ (COG4669), SctK (COG6014), SctO (COG6015), SctP (COG6016), SctR (COG4790), SctS (COG4794), SctT (COG4791), SctU (COG4792), SctV (COG4789), SctW (COG6017), SycN (COG6023), TyeA (COG6024), YlqH (COG2257), YopE (COG6025), YopH (COG5599), YopM (COG4886), YopP (COG6026), YopR (COG6028), YopT (COG6029), YscB (COG6020), YscE (COG6019), YscG (COG6018), YscX (COG6022)

Pathway or system: Type III secretion system.
